# Terpenoid backbone biosynthesis - Arcanobacterium haemolyticum
KEGG pathway ahe00900
Organism: Arcanobacterium haemolyticum (Prokaryotes > Bacteria > Actinomycetota > Arcanobacterium)
The steps and any description are KEGG's general ones. This genome's genes are matched to them by orthology.
Class: Metabolism > Metabolism of terpenoids and polyketides

Terpenoids, also known as isoprenoids, are a large class of natural products consisting of isoprene (C5) units. There are two biosynthetic pathways, the mevalonate pathway and the non-mevalonate pathway or the MEP/DOXP pathway, for the terpenoid building blocks: isopentenyl diphosphate (IPP) and dimethylallyl diphosphate (DMAPP). The action of prenyltransferases then generates higher-order building blocks: geranyl diphosphate (GPP), farsenyl diphosphate (FPP), and geranylgeranyl diphosphate (GGPP), which are the precursors of monoterpenoids (C10), sesquiterpenoids (C15), and diterpenoids (C20), respectively. Condensation of these building blocks gives rise to the precursors of sterols (C30) and carotenoids (C40). The MEP/DOXP pathway is absent in higher animals and fungi, but in green plants the MEP/DOXP and mevalonate pathways co-exist in separate cellular compartments. The MEP/DOXP pathway, operating in the plastids, is responsible for the formation of essential oil monoterpenes and linalyl acetate, some sesquiterpenes, diterpenes, and carotenoids and phytol. The mevalonate pathway, operating in the cytosol, gives rise to triterpenes, sterols, and most sesquiterpenes.

C5 isoprenoid biosynthesis, non-mevalonate pathway (module M00096, partly present):
(1) D-Glyceraldehyde 3-phosphate + Pyruvate <=> 1-Deoxy-D-xylulose 5-phosphate. Pyruvate + D-Glyceraldehyde 3-phosphate <=> 1-Deoxy-D-xylulose 5-phosphate + CO2 (R05636, EC 2.2.1.7). Catalysed by 1-deoxy-D-xylulose-5-phosphate synthase: Arch_0797.
(2) 1-Deoxy-D-xylulose 5-phosphate => 2-C-Methyl-D-erythritol 4-phosphate. 2-C-Methyl-D-erythritol 4-phosphate + NADP+ <=> 1-Deoxy-D-xylulose 5-phosphate + NADPH + H+ (R05688, EC 1.1.1.267). Catalysed by 1-deoxy-D-xylulose-5-phosphate reductoisomerase: Arch_0605.
(3) 2-C-Methyl-D-erythritol 4-phosphate => 4-(Cytidine 5'-diphospho)-2-C-methyl-D-erythritol. 2-C-Methyl-D-erythritol 4-phosphate + CTP <=> 4-(Cytidine 5'-diphospho)-2-C-methyl-D-erythritol + Diphosphate (R05633, EC 2.7.7.60). Catalysed by 2-C-methyl-D-erythritol 4-phosphate cytidylyltransferase: Arch_1662.
(4) 4-(Cytidine 5'-diphospho)-2-C-methyl-D-erythritol => 2-Phospho-4-(cytidine 5'-diphospho)-2-C-methyl-D-erythritol. 4-(Cytidine 5'-diphospho)-2-C-methyl-D-erythritol + ATP <=> 2-Phospho-4-(cytidine 5'-diphospho)-2-C-methyl-D-erythritol + ADP (R05634, EC 2.7.1.148). Catalysed by 4-diphosphocytidyl-2-C-methyl-D-erythritol kinase: Arch_1587.
(5) 2-Phospho-4-(cytidine 5'-diphospho)-2-C-methyl-D-erythritol => 2-C-Methyl-D-erythritol 2,4-cyclodiphosphate. 2-Phospho-4-(cytidine 5'-diphospho)-2-C-methyl-D-erythritol <=> 2-C-Methyl-D-erythritol 2,4-cyclodiphosphate + CMP (R05637, EC 4.6.1.12). Catalysed by 2-C-methyl-D-erythritol 2,4-cyclodiphosphate synthase: Arch_1661.
(6) 2-C-Methyl-D-erythritol 2,4-cyclodiphosphate => 1-Hydroxy-2-methyl-2-butenyl 4-diphosphate. 2-C-Methyl-D-erythritol 2,4-cyclodiphosphate + 2 Reduced ferredoxin <=> 1-Hydroxy-2-methyl-2-butenyl 4-diphosphate + H2O + 2 Oxidized ferredoxin (R08689, EC 1.17.7.1). Catalysed by (E)-4-hydroxy-3-methylbut-2-enyl-diphosphate synthase: Arch_0607. Alternatively: 1-Hydroxy-2-methyl-2-butenyl 4-diphosphate + H2O + Oxidized flavodoxin <=> 2-C-Methyl-D-erythritol 2,4-cyclodiphosphate + Reduced flavodoxin (R10859, EC 1.17.7.3). Catalysed by (E)-4-hydroxy-3-methylbut-2-enyl-diphosphate synthase: Arch_0607.
(7) 1-Hydroxy-2-methyl-2-butenyl 4-diphosphate => Isopentenyl diphosphate. 1-Hydroxy-2-methyl-2-butenyl 4-diphosphate + 2 Reduced ferredoxin + 2 H+ <=> Isopentenyl diphosphate + 2 Oxidized ferredoxin + H2O (R05884, EC 1.17.7.4). Catalysed by 4-hydroxy-3-methylbut-2-en-1-yl diphosphate reductase: Arch_1499.
(8) Isopentenyl diphosphate <=> Dimethylallyl diphosphate. Reaction R01123. No gene is listed for this step.

C10-C20 isoprenoid biosynthesis, bacteria (module M00364, partly present):
(1) Dimethylallyl diphosphate + Isopentenyl diphosphate => Geranyl diphosphate. Dimethylallyl diphosphate + Isopentenyl diphosphate <=> Diphosphate + Geranyl diphosphate (R01658, EC 2.5.1.1). Catalysed by geranylgeranyl diphosphate synthase, type I: Arch_0757.
(2) Geranyl diphosphate + Isopentenyl diphosphate => trans,trans-Farnesyl diphosphate. Geranyl diphosphate + Isopentenyl diphosphate <=> Diphosphate + trans,trans-Farnesyl diphosphate (R02003, EC 2.5.1.10). Catalysed by geranylgeranyl diphosphate synthase, type I: Arch_0757.
(3) trans,trans-Farnesyl diphosphate + Isopentenyl diphosphate => Geranylgeranyl diphosphate. trans,trans-Farnesyl diphosphate + Isopentenyl diphosphate <=> Diphosphate + Geranylgeranyl diphosphate (R02061, EC 2.5.1.29). Catalysed by geranylgeranyl diphosphate synthase, type I: Arch_0757.

Further reactions:
Geranyl diphosphate + Isopentenyl diphosphate => 2-cis,6-trans-Farnesyl diphosphate. Geranyl diphosphate + Isopentenyl diphosphate <=> 2-cis,6-trans-Farnesyl diphosphate + Diphosphate (R08528, EC 2.5.1.68). Catalysed by short-chain Z-isoprenyl diphosphate synthase: Arch_1503.
1-Hydroxy-2-methyl-2-butenyl 4-diphosphate => Dimethylallyl diphosphate. Dimethylallyl diphosphate + 2 Oxidized ferredoxin + H2O <=> 1-Hydroxy-2-methyl-2-butenyl 4-diphosphate + 2 Reduced ferredoxin + 2 H+ (R08210, EC 1.17.7.4). Catalysed by 4-hydroxy-3-methylbut-2-en-1-yl diphosphate reductase: Arch_1499.
trans,trans-Farnesyl diphosphate => di-trans,poly-cis-Undecaprenyl diphosphate. trans,trans-Farnesyl diphosphate + 8 Isopentenyl diphosphate <=> di-trans,poly-cis-Undecaprenyl diphosphate + 8 Diphosphate (R06447, EC 2.5.1.31). Catalysed by undecaprenyl diphosphate synthase: Arch_0971.

Compounds on the reference map, across all species:
Pyruvate; Acetyl-CoA; D-Glyceraldehyde 3-phosphate; Isopentenyl diphosphate; Dimethylallyl diphosphate; Acetoacetyl-CoA; Geranyl diphosphate; Geranylgeranyl diphosphate; (S)-3-Hydroxy-3-methylglutaryl-CoA; (R)-Mevalonate; trans,trans-Farnesyl diphosphate; (R)-5-Phosphomevalonate; (2E,6E)-Farnesol; (R)-5-Diphosphomevalonate; all-trans-Hexaprenyl diphosphate; cis-1,4-Polyisoprene; 2-trans,6-trans-Farnesal; all-trans-Nonaprenyl diphosphate; all-trans-Octaprenyl diphosphate; all-trans-Heptaprenyl diphosphate; Protein C-terminal S-farnesyl-L-cysteine; di-trans,poly-cis-Undecaprenyl diphosphate; Protein C-terminal S-farnesyl-L-cysteine methyl ester; Phytyl diphosphate; ditrans,polycis-Polyprenyl diphosphate; Polyprenol; 2-C-Methyl-D-erythritol 4-phosphate; 4-(Cytidine 5'-diphospho)-2-C-methyl-D-erythritol; 2-Phospho-4-(cytidine 5'-diphospho)-2-C-methyl-D-erythritol; 1-Deoxy-D-xylulose 5-phosphate; 2-C-Methyl-D-erythritol 2,4-cyclodiphosphate; 1-Hydroxy-2-methyl-2-butenyl 4-diphosphate; Isoprene; 2-cis,6-trans-Farnesyl diphosphate; all-trans-Decaprenyl diphosphate; trans,octacis-Decaprenyl diphosphate; Farnesylcysteine; 2-cis,6-cis-Farnesyl diphosphate; tritrans,heptacis-Undecaprenyl diphosphate; trans,polycis-Polyprenyl diphosphate; S-Farnesyl protein; trans,trans-Farnesyl phosphate; Isopentenyl phosphate; (R)-Mevalonate 3-phosphate; (R)-Mevalonate 3,5-bisphosphate; trans-Anhydromevalonate 5-phosphate

Related pathways:
Glycolysis / Gluconeogenesis; Ubiquinone and other terpenoid-quinone biosynthesis; Cysteine and methionine metabolism
